# Cell cycle organisation > mitosis and meiosis > chromatin condensation > condensin II complex

Organism: Tripterygium wilfordii
Source: MapMan bin assignment (PLAZA 5.0)

Cell cycle organisation > mitosis and meiosis > chromatin condensation > condensin II complex > component CAP-D2B (1):
- TWI53G1101

Cell cycle organisation > mitosis and meiosis > chromatin condensation > condensin II complex > component CAP-G2 (1):
TWI09G1290

Cell cycle organisation > mitosis and meiosis > chromatin condensation > condensin II complex > component CAP-H2 (1):
TWI73G0558

Identifier: 13.3.1.3
Parent bin: Cell cycle organisation > mitosis and meiosis > chromatin condensation
Child terms with annotated genes: Cell cycle organisation > mitosis and meiosis > chromatin condensation > condensin II complex > component CAP-D2B (1); Cell cycle organisation > mitosis and meiosis > chromatin condensation > condensin II complex > component CAP-G2 (1); Cell cycle organisation > mitosis and meiosis > chromatin condensation > condensin II complex > component CAP-H2 (1)
